LPS lipid A biosynthesis in Paraburkholderia ribeironis

Class: Bacterial outer membrane biogenesis. Proteins placed by automatic annotation (unreviewed entries).

Member: glucosamine-1-phosphate N-acetyltransferase (EC 2.3.1.157); UDP-N-acetylglucosamine diphosphorylase (EC 2.7.7.23). Genes: glmU (BN2475_580002, A0A1N7SE22)
  alpha-D-glucosamine 1-phosphate + acetyl-CoA = N-acetyl-alpha-D-glucosamine 1-phosphate + CoA + H(+) [RHEA:13725]
  N-acetyl-alpha-D-glucosamine 1-phosphate + UTP + H(+) = UDP-N-acetyl-alpha-D-glucosamine + diphosphate [RHEA:13509]
Member: UDP-3-O-(3-hydroxymyristoyl)glucosamine N-acyltransferase (EC 2.3.1.191). Genes: lpxD (BN2475_120113, A0A1N7RR72)
  a UDP-3-O-[(3R)-3-hydroxyacyl]-alpha-D-glucosamine + a (3R)-hydroxyacyl-[ACP] = a UDP-2-N,3-O-bis[(3R)-3-hydroxyacyl]-alpha-D-glucosamine + holo-[ACP] + H(+) [RHEA:53836]
Member: lipid-A-disaccharide synthase (EC 2.4.1.182). Genes: lpxB (BN2475_120110, A0A1N7RR59)
  a lipid X + a UDP-2-N,3-O-bis[(3R)-3-hydroxyacyl]-alpha-D-glucosamine = a lipid A disaccharide + UDP + H(+) [RHEA:67828]
